Organism: Shewanella oneidensis MR-1
Source: SONE211586Cyc 22.5 (computationally predicted pathway/genome database)

Steps:
1. coenzyme A + acetate + ATP => acetyl-CoA + diphosphate + AMP (EC 6.2.1.1)
   enzyme: acetyl-coenzyme A synthetase AcsA, encoded by acs (SO_2743); located in cytosol

Genes (1): acs

The pathway described above is: acetate conversion to acetyl-CoA

Identifier: PWY0-1313
Pathway class: Carboxylic Acid Degradation
Part of: superpathway of acetate utilization and formation
Evidence: computational
